Pathway: Carbon fixation pathways in prokaryotes - Pseudoxanthomonas daejeonensis
KEGG pathway pdd00720
Organism: Pseudoxanthomonas daejeonensis (Prokaryotes > Bacteria > other Gammaproteobacteria > Pseudoxanthomonas)
The steps and any description are KEGG's general ones. This genome's genes are matched to them by orthology.
Only part of this genome's gene assignments is listed here.
Class: Metabolism > Energy metabolism

[Reductive citrate cycle (Arnon-Buchanan cycle) (module M00173, partly present)]
Step 1: Acetyl-CoA => Pyruvate. Reaction R01196 or R10866.
Step 2: Pyruvate => Phosphoenolpyruvate. ATP + Pyruvate + H2O <=> AMP + Phosphoenolpyruvate + Orthophosphate (R00199, EC 2.7.9.2). Catalysed by pyruvate, water dikinase: ppsA (MNQ95_14945).
Step 3: Phosphoenolpyruvate => Oxaloacetate. Orthophosphate + Oxaloacetate <=> H2O + Phosphoenolpyruvate + CO2 (R00345, EC 4.1.1.31). Catalysed by phosphoenolpyruvate carboxylase: ppc (MNQ95_03465).
Step 4: Oxaloacetate => (S)-Malate. (S)-Malate + NAD+ <=> Oxaloacetate + NADH + H+ (R00342, EC 1.1.1.37). Catalysed by malate dehydrogenase: MNQ95_02425.
Step 5: (S)-Malate <=> Fumarate. (S)-Malate <=> Fumarate + H2O (R01082, EC 4.2.1.2). Catalysed by fumarate hydratase, class I: MNQ95_13185; fumarate hydratase, class II: MNQ95_13075.
Step 6: Fumarate <=> Succinate. Quinone + Succinate <=> Hydroquinone + Fumarate (R02164, EC 1.3.5.1). Catalysed by succinate dehydrogenase flavoprotein subunit: sdhA (MNQ95_15620); succinate dehydrogenase iron-sulfur subunit: MNQ95_15615; succinate dehydrogenase cytochrome b subunit: sdhC (MNQ95_15630); succinate dehydrogenase membrane anchor subunit: sdhD (MNQ95_15625).
Step 7: Succinate => Succinyl-CoA. ATP + Succinate + CoA <=> ADP + Orthophosphate + Succinyl-CoA (R00405, EC 6.2.1.5). Catalysed by succinyl-CoA synthetase alpha subunit: sucD (MNQ95_03170); succinyl-CoA synthetase beta subunit: sucC (MNQ95_03175).
Step 8: Succinyl-CoA => 2-Oxoglutarate. Reaction R01197.
Step 9: 2-Oxoglutarate => Isocitrate. Isocitrate + NADP+ <=> 2-Oxoglutarate + CO2 + NADPH + H+ (R00267, EC 1.1.1.42). Catalysed by isocitrate dehydrogenase: MNQ95_06790.
Step 10: Isocitrate => cis-Aconitate. Isocitrate <=> cis-Aconitate + H2O (R01900, EC 4.2.1.3). Catalysed by aconitate hydratase: acnA (MNQ95_13475); aconitate hydratase 2 / 2-methylisocitrate dehydratase: acnB (MNQ95_13490).
Step 11: cis-Aconitate => Citrate. Citrate <=> cis-Aconitate + H2O (R01325, EC 4.2.1.3). Catalysed by aconitate hydratase: acnA; aconitate hydratase 2 / 2-methylisocitrate dehydratase: acnB.
Step 12: Citrate => (3S)-Citryl-CoA. Reaction R01322.
Step 13: (3S)-Citryl-CoA => Oxaloacetate + Acetyl-CoA. Reaction R00354.

[Further reactions]
- Acetyl-CoA => Malonyl-CoA. ATP + Acetyl-CoA + HCO3- <=> ADP + Orthophosphate + Malonyl-CoA (R00742, EC 6.4.1.2). Catalysed by acetyl-CoA carboxylase, biotin carboxylase subunit: accC (MNQ95_04090); acetyl-CoA carboxylase carboxyl transferase subunit alpha: MNQ95_02025; acetyl-CoA carboxylase carboxyl transferase subunit beta: accD (MNQ95_12680); acetyl-CoA carboxylase biotin carboxyl carrier protein: accB (MNQ95_04085).
- Acetoacetyl-CoA => Acetyl-CoA. 2 Acetyl-CoA <=> CoA + Acetoacetyl-CoA (R00238, EC 2.3.1.9). Catalysed by acetyl-CoA C-acetyltransferase: MNQ95_06045, MNQ95_13835.
- 10-Formyltetrahydrofolate => 5,10-Methenyltetrahydrofolate. 5,10-Methenyltetrahydrofolate + H2O <=> 10-Formyltetrahydrofolate + H+ (R01655, EC 3.5.4.9). Catalysed by methylenetetrahydrofolate dehydrogenase (NADP+) / methenyltetrahydrofolate cyclohydrolase: folD (MNQ95_14985).
- 5,10-Methenyltetrahydrofolate => 5,10-Methylenetetrahydrofolate. 5,10-Methylenetetrahydrofolate + NADP+ <=> 5,10-Methenyltetrahydrofolate + NADPH (R01220, EC 1.5.1.5). Catalysed by methylenetetrahydrofolate dehydrogenase (NADP+) / methenyltetrahydrofolate cyclohydrolase: folD.
- 5,10-Methylenetetrahydrofolate => 5-Methyltetrahydrofolate. 5-Methyltetrahydrofolate + NAD+ <=> 5,10-Methylenetetrahydrofolate + NADH + H+ (R07168, EC 1.5.1.54). Catalysed by methylenetetrahydrofolate reductase (NADH): metF (MNQ95_03490).
- Acetate => Acetyl-CoA. ATP + Acetate + CoA <=> AMP + Diphosphate + Acetyl-CoA (R00235, EC 6.2.1.1). Catalysed by acetyl-CoA synthetase: acs (MNQ95_05165).
